protein N-glycosylation initial phase (eukaryotic)

Organism: Beta vulgaris subsp. vulgaris
Source: SugarbeetCyc enzyme list, placed on PMN pathways by enzyme name (computationally predicted pathway/genome database)

Steps:
1. a dolichyl phosphate + UDP-N-acetyl-α-D-glucosamine => N-acetyl-α-D-glucosaminyl-diphosphodolichol + UMP (EC 2.7.8.15; 2.7.8.15-RXN)
   no enzyme is linked to this step in the database
2. N-acetyl-α-D-glucosaminyl-diphosphodolichol + UDP-N-acetyl-α-D-glucosamine => N-acetyl-β-D-glucosaminyl-(1→4)-N-acetyl-α-D-glucosaminyl-diphosphodolichol + H+ + UDP (EC 2.4.1.141; 2.4.1.141-RXN)
   enzyme: N-acetylglucosaminyldiphosphodolichol N-acetylglucosaminyltransferase, encoded by BV4_097180_IOAU, BV_038610_NZCI
3. N-acetyl-β-D-glucosaminyl-(1→4)-N-acetyl-α-D-glucosaminyl-diphosphodolichol + GDP-α-D-mannose => β-D-Man-(1→4)-β-D-GlcNAc-(1→4)-α-D-GlcNAc-diphosphodolichol + H+ + GDP (EC 2.4.1.142; 2.4.1.142-RXN)
   enzyme: chitobiosyldiphosphodolichol beta-mannosyltransferase, encoded by BV9_203860_EWYW
4. β-D-Man-(1→4)-β-D-GlcNAc-(1→4)-α-D-GlcNAc-diphosphodolichol + GDP-α-D-mannose => α-D-Man-(1→3)-β-D-Man-(1→4)-β-D-GlcNAc-(1→4)-α-D-GlcNAc-diphosphodolichol + H+ + GDP (EC 2.4.1.132; RXN-5462)
   enzyme: GDP-Man:Man1GlcNAc2-PP-dolichol alpha-1,3-mannosyltransferase, encoded by BV1_006840_ORSP, BV_005720_NEOC, BV_010730_PNQP
5. α-D-Man-(1→3)-β-D-Man-(1→4)-β-D-GlcNAc-(1→4)-α-D-GlcNAc-diphosphodolichol + GDP-α-D-mannose => α-D-Man-(1→3)-[α-D-Man-(1→6)]-α-D-Man-(1→4)-β-D-GlcNAc-(1→4)-α-D-GlcNAc-diphosphodolichol + H+ + GDP (EC 2.4.1.257; RXN-5463)
   enzyme: GDP-Man:Man2GlcNAc2-PP-dolichol alpha-1,6-mannosyltransferase, encoded by BV1_006840_ORSP, BV_005720_NEOC, BV_010730_PNQP
6. α-D-Man-(1→3)-[α-D-Man-(1→6)]-α-D-Man-(1→4)-β-D-GlcNAc-(1→4)-α-D-GlcNAc-diphosphodolichol + 2 GDP-α-D-mannose => α-D-Man-(1→2)-α-D-Man-(1→2)-α-D-Man-(1→3)-[α-D-Man-(1→6)]-β-D-Man-(1→4)-β-D-GlcNAc-(1→4)-α-D-GlcNAc-diphosphodolichol + 2 GDP + 2 H+ (EC 2.4.1.131; RXN-5464)
   enzyme: DP-Man:Man3GlcNAc2-PP-dolichol alpha-1,2-mannosyltransferase, encoded by BV7_160110_SHQW, BV2_023540_ZSGH, BV_022100_XNDZ, BV3_070660_NNXZ
7. α-D-Man-(1→2)-α-D-Man-(1→2)-α-D-Man-(1→3)-[α-D-Man-(1→6)]-β-D-Man-(1→4)-β-D-GlcNAc-(1→4)-α-D-GlcNAc-diphosphodolichol [in] => α-D-Man-(1→2)-α-D-Man-(1→2)-α-D-Man-(1→3)-[α-D-Man-(1→6)]-β-D-Man-(1→4)-β-D-GlcNAc-(1→4)-α-D-GlcNAc-diphosphodolichol [out] (RXN-16592)
   no enzyme is linked to this step in the database
8. GDP-α-D-mannose + a dolichyl phosphate => a dolichyl β-D-mannosyl phosphate + GDP (EC 2.4.1.83; 2.4.1.83-RXN)
   no enzyme is linked to this step in the database
9. a dolichyl β-D-mannosyl phosphate [in] => a dolichyl β-D-mannosyl phosphate [out] (RXN-16594)
   no enzyme is linked to this step in the database
10. α-D-Man-(1→2)-α-D-Man-(1→2)-α-D-Man-(1→3)-[α-D-Man-(1→6)]-β-D-Man-(1→4)-β-D-GlcNAc-(1→4)-α-D-GlcNAc-diphosphodolichol + a dolichyl β-D-mannosyl phosphate => α-D-Man-(1→2)-α-D-Man-(1→2)-α-D-Man-(1→3)-[α-D-Man-(1→3)-α-D-Man-(1→6)]-β-D-Man-(1→4)-β-D-GlcNAc-(1→4)-α-D-GlcNAc-diphosphodolichol + a dolichyl phosphate + H+ (EC 2.4.1.258; RXN-5466)
   enzyme: dolichyl-P-Man:Man5GlcNAc2-PP-dolichol alpha-1,3-mannosyltransferase, encoded by BV2_027550_RFUU
   follows step 7
11. α-D-Man-(1→2)-α-D-Man-(1→2)-α-D-Man-(1→3)-[α-D-Man-(1→3)-α-D-Man-(1→6)]-β-D-Man-(1→4)-β-D-GlcNAc-(1→4)-α-D-GlcNAc-diphosphodolichol + a dolichyl β-D-mannosyl phosphate => α-D-Man-(1→2)-α-D-Man-(1→2)-α-D-Man-(1→3)-[α-D-Man-(1→2)-α-D-Man-(1→3)-α-D-Man-(1→6)]-β-D-Man-(1→4)-β-D-GlcNAc-(1→4)-α-D-GlcNAc-diphosphodolichol + a dolichyl phosphate + H+ (EC 2.4.1.259; RXN-5467)
   enzyme: (mannosyl)6-(N-acetylglucosaminyl)2-diphosphodolichol:dolichyl beta-D-mannosyl phosphate mannosyl transferase, encoded by BV4_085810_GUFF, BV1_011680_YNCT
12. α-D-Man-(1→2)-α-D-Man-(1→2)-α-D-Man-(1→3)-[α-D-Man-(1→2)-α-D-Man-(1→3)-α-D-Man-(1→6)]-β-D-Man-(1→4)-β-D-GlcNAc-(1→4)-α-D-GlcNAc-diphosphodolichol + a dolichyl β-D-mannosyl phosphate => α-D-Man-a-(1→2)-α-D-Man-(1→2)-α-D-Man-(1→3)-[α-D-Man-(1→2)-α-D-Man-(1→3)-[α-D-Man-(1→6)]-α-D-Man-(1→6)]-β-D-Man-(1→4)-β-D-GlcNAc-(1→4)-α-D-GlcNAc-diphosphodolichol + a dolichyl phosphate + H+ (EC 2.4.1.260; RXN-5468)
   enzyme: dolichyl-P-Man:Man7GlcNAc2-PP-dolichol alpha-1,6-mannosyltransferase, encoded by BV1_017550_EITC
13. α-D-Man-a-(1→2)-α-D-Man-(1→2)-α-D-Man-(1→3)-[α-D-Man-(1→2)-α-D-Man-(1→3)-[α-D-Man-(1→6)]-α-D-Man-(1→6)]-β-D-Man-(1→4)-β-D-GlcNAc-(1→4)-α-D-GlcNAc-diphosphodolichol + a dolichyl β-D-mannosyl phosphate => α-D-Man-(1→2)-α-D-Man-(1→2)-α-D-Man-(1→3)-[α-D-Man-(1→2)-α-D-Man-(1→3)-[α-D-Man-(1→2)-α-D-Man-(1→6)]-α-D-Man-(1→6)]-β-D-Man-(1→4)-β-D-GlcNAc-(1→4)-α-D-GlcNAc-diphosphodolichol + a dolichyl phosphate + H+ (EC 2.4.1.261; RXN-5469)
   enzyme: (mannosyl)8-(N-acetylglucosaminyl)2-diphosphodolichol:dolichyl beta-D-mannosyl phosphate mannosyl transferase, encoded by BV4_085810_GUFF, BV1_011680_YNCT
14. a dolichyl phosphate + UDP-α-D-glucose => a dolichyl β-D-glucosyl phosphate + UDP (EC 2.4.1.117; 2.4.1.117-RXN)
   enzyme: UDP-glucose:dolichyl-phosphate glucosyltransferase, encoded by BV2_024670_TOFD, BV2_045850_ZHRQ, BV3_067060_QHOI
15. a dolichyl β-D-glucosyl phosphate [in] => a dolichyl β-D-glucosyl phosphate [out] (RXN-16593)
   no enzyme is linked to this step in the database
16. α-D-Man-(1→2)-α-D-Man-(1→2)-α-D-Man-(1→3)-[α-D-Man-(1→2)-α-D-Man-(1→3)-[α-D-Man-(1→2)-α-D-Man-(1→6)]-α-D-Man-(1→6)]-β-D-Man-(1→4)-β-D-GlcNAc-(1→4)-α-D-GlcNAc-diphosphodolichol + a dolichyl β-D-glucosyl phosphate => α-D-Glc-(1→3)-α-D-Man-(1→2)-α-D-Man-(1→2)-α-D-Man-(1→3)-[α-D-Man-(1→2)-α-D-Man-(1→3)-[α-D-Man-(1→2)-α-D-Man-(1→6)]-α-D-Man-(1→6)]-β-D-Man-(1→4)-β-D-GlcNAc-(1→4)-α-D-GlcNAc-diphosphodolichol + a dolichyl phosphate + H+ (EC 2.4.1.267; RXN-5470)
   enzyme: (mannosyl)9-(N-acetylglucosaminyl)2-diphosphodolichol glucosyltransferase, encoded by BV2_026740_NDYW
   follows step 13
17. α-D-Glc-(1→3)-α-D-Man-(1→2)-α-D-Man-(1→2)-α-D-Man-(1→3)-[α-D-Man-(1→2)-α-D-Man-(1→3)-[α-D-Man-(1→2)-α-D-Man-(1→6)]-α-D-Man-(1→6)]-β-D-Man-(1→4)-β-D-GlcNAc-(1→4)-α-D-GlcNAc-diphosphodolichol + a dolichyl β-D-glucosyl phosphate => α-D-Glc-(1→3)-α-D-Glc-(1→3)-α-D-Man-(1→2)-α-D-Man-(1→2)-α-D-Man-(1→3)-[α-D-Man-(1→2)-α-D-Man-(1→3)-[α-D-Man-(1→2)-α-D-Man-(1→6)]-α-D-Man-(1→6)]-β-D-Man-(1→4)-β-D-GlcNAc-(1→4)-α-D-GlcNAc-diphosphodolichol + a dolichyl phosphate + H+ (EC 2.4.1.265; RXN-5471)
   no enzyme is linked to this step in the database
18. α-D-Glc-(1→3)-α-D-Glc-(1→3)-α-D-Man-(1→2)-α-D-Man-(1→2)-α-D-Man-(1→3)-[α-D-Man-(1→2)-α-D-Man-(1→3)-[α-D-Man-(1→2)-α-D-Man-(1→6)]-α-D-Man-(1→6)]-β-D-Man-(1→4)-β-D-GlcNAc-(1→4)-α-D-GlcNAc-diphosphodolichol + a dolichyl β-D-glucosyl phosphate => α-D-Glc-(1→2)-α-D-Glc-(1→3)-α-D-Glc-(1→3)-α-D-Man-(1→2)-α-D-Man-(1→2)-α-D-Man-(1→3)-[α-D-Man-(1→2)-α-D-Man-(1→3)-[α-D-Man-(1→2)-α-D-Man-(1→6)]-α-D-Man-(1→6)]-β-D-Man-(1→4)-β-D-GlcNAc-(1→4)-α-D-GlcNAc-diphosphodolichol + a dolichyl phosphate + H+ (EC 2.4.1.256; RXN-5472)
   enzyme: dolichyl-P-Glc:Glc2Man9GlcNAc2-PP-dolichol alpha-1,2-glucosyltransferase, encoded by BV3_063130_MQKM
19. α-D-Glc-(1→2)-α-D-Glc-(1→3)-α-D-Glc-(1→3)-α-D-Man-(1→2)-α-D-Man-(1→2)-α-D-Man-(1→3)-[α-D-Man-(1→2)-α-D-Man-(1→3)-[α-D-Man-(1→2)-α-D-Man-(1→6)]-α-D-Man-(1→6)]-β-D-Man-(1→4)-β-D-GlcNAc-(1→4)-α-D-GlcNAc-diphosphodolichol + a [protein]-L-asparagine => a dolichyl diphosphate + Glc3Man9(GlcNAc)2-[protein] [in] + H+ [in] (EC 2.4.99.18; 2.4.1.119-RXN)
   no enzyme is linked to this step in the database

Genes (19): BV4_097180_IOAU, BV_038610_NZCI, BV9_203860_EWYW, BV1_006840_ORSP, BV_005720_NEOC, BV_010730_PNQP, BV7_160110_SHQW, BV2_023540_ZSGH, BV_022100_XNDZ, BV3_070660_NNXZ, BV2_027550_RFUU, BV4_085810_GUFF, BV1_011680_YNCT, BV1_017550_EITC, BV2_024670_TOFD, BV2_045850_ZHRQ, BV3_067060_QHOI, BV2_026740_NDYW, BV3_063130_MQKM

Identifier: MANNOSYL-CHITO-DOLICHOL-BIOSYNTHESIS
Synonyms: mannosyl-chito-dolichol biosynthesis; eukaryotic N-linked glycosylation initial steps; dolichyl-diphosphooligosaccharide biosynthesis and attachment
Pathway class: Oligosaccharide Biosynthesis; Protein Glycosylation
Linked pathways: Glc3Man9(GlcNAc)2-[protein] -> protein N-glycosylation (yeast) processing in the ER; UDP-α-D-glucose -> UDP-α-D-glucose biosynthesis I; GDP-α-D-mannose -> GDP-mannose biosynthesis; a dolichyl phosphate -> dolichol and dolichyl phosphate biosynthesis
Evidence in the reference record: experimental
References: PMID 11278778, 10336995, 9878760, 16100113, 15615718, 8472892, 3896128

Summary (from the reference record of this pathway):
General Information: Eukaryotes synthesize asparagine-linked glycans using the lipid-linked precursor, dolichyl-diphosphooligosaccharide. Animals, plants, most fungi, Dictyostelium discoideum (slime mold), and Euglena gracilis use this tetradecasaccharide (14-sugar) precursor, although other protists glycosylate the precursor differently [PMID 15665075, 6088086]. The pathway for N-glycosylation is highly conserved. There is sequence similarity between some of the eukaryotic glycosyltransferases and bacterial transferases involved in murein and lipopolysaccharide biosynthesis. In addition, an N-linked protein glycosylation pathway similar to eukaryotes is found in the archaea (reviewed in [PMID 9878760]). The biosynthetic pathway for this lipid-linked precursor begins with the phosphorylation of dolichol, followed by stepwise addition of sugar residues to form the product dolichyl-diphosphooligosaccharide. This pathway is of particular interest in humans, because defects in the glycosyltransferases involved lead to congenital disorders of glycosylation. The genetic analysis of this pathway in a model organism, the budding yeast Saccharomyces cerevisiae, has helped to elucidate the molecular basis of these disorders (reviewed in [PMID 11306275]). Note that in plants, little information is known concerning the biosynthesis of dolichols [PMID 15336563]. Dolichyl phosphate is the essential carrier lipid for glycosyl residues. Each of the glycosyl residues is added by a specific glycosyltransferase, although not all have been defined [PMID 10517826]. Reactions in this pathway without defined or putative enzymes are indicated as hypothetical. The substrate specificity of these enzymes results in a highly ordered assembly of glycosyl residues [PMID 10336995]. Very little information regarding this pathway is available for the species Arabidopsis thaliana.
